L-leucine biosynthesis in Phototrophicus methaneseepsis

Class: Amino-acid biosynthesis. Proteins placed by automatic annotation (unreviewed entries).

Sub-pathway: L-leucine from 3-methyl-2-oxobutanoate
Step 1 of 4: 2-isopropylmalate synthase (EC 2.3.3.13). Genes: leuA (G4Y79_14950, A0A7S8ICZ1)
  3-methyl-2-oxobutanoate + acetyl-CoA + H2O = (2S)-2-isopropylmalate + CoA + H(+) [RHEA:21524]
Step 2 of 4: 3-isopropylmalate dehydratase (EC 4.2.1.33). Genes: leuC (G4Y79_14955, A0A7S8E5Y3), leuD (G4Y79_14965, A0A7S8E667), leuC (G4Y79_18425, A0A7S8E7A6)
  (2R,3S)-3-isopropylmalate = (2S)-2-isopropylmalate [RHEA:32287]
Step 3 of 4: 3-isopropylmalate dehydrogenase (EC 1.1.1.85). Genes: leuB (G4Y79_14975, A0A7S8E603)
  (2R,3S)-3-isopropylmalate + NAD(+) = 4-methyl-2-oxopentanoate + CO2 + NADH [RHEA:32271]
Step 4 of 4: branched-chain-amino-acid transaminase (EC 2.6.1.42). Genes: ilvE (G4Y79_14930, A0A7S8ICY5)
  L-leucine + 2-oxoglutarate = 4-methyl-2-oxopentanoate + L-glutamate [RHEA:18321]
  L-isoleucine + 2-oxoglutarate = (S)-3-methyl-2-oxopentanoate + L-glutamate [RHEA:24801]
  L-valine + 2-oxoglutarate = 3-methyl-2-oxobutanoate + L-glutamate [RHEA:24813]
